Purine synthesis in Melainabacterium MEL A1
Subsystem of AGORA2 Melainabacterium MEL A1, a genome-scale metabolic model of Melainabacterium MEL A1, version 2.01. It holds 6 reactions and 4 genes.
Reactions are grouped by the subsystem they have in other AGORA2 strains.

1. adenylsuccinate lyase, EC 4.3.2.2
   N6-(1,2-Dicarboxyethyl)-AMP ⇌ AMP + Fumarate  (cytoplasm)
   Genes: 6666666.50238.peg.1315

2. adenylosuccinate lyase, EC 4.3.2.2
   (S)-2-[5-Amino-1-(5-phospho-D-ribosyl)imidazole-4-carboxamido]succinate ⇌ 5-Amino-1-(5-Phospho-D-ribosyl)imidazole-4-carboxamide + Fumarate  (cytoplasm)
   Genes: 6666666.50238.peg.1315

3. Phosphoribosylaminoimidazolecarboxamide Formyltransferase, EC 2.1.2.3
   10-Formyltetrahydrofolate + 5-Amino-1-(5-Phospho-D-ribosyl)imidazole-4-carboxamide ⇌ 5-Formamido-1-(5-phospho-D-ribosyl)imidazole-4-carboxamide + 5,6,7,8-Tetrahydrofolate  (cytoplasm)
   Genes: 6666666.50238.peg.731 and 6666666.50238.peg.731

4. IMP Cyclohydrolase, EC 2.1.2.3, 3.5.4.10
   Water + IMP ⇌ 5-Formamido-1-(5-phospho-D-ribosyl)imidazole-4-carboxamide  (cytoplasm)
   Genes: 6666666.50238.peg.731 and 6666666.50238.peg.731

5. phosphoribosylglycinamide synthetase, EC 6.3.4.13
   ATP + Glycine + 5-Phospho-beta-D-ribosylamine → ADP + N1-(5-Phospho-D-ribosyl)glycinamide + proton + hydrogenphosphate  (cytoplasm)
   Genes: 6666666.50238.peg.380

6. phosphoribosylglycinamide formyltransferase, irreversible, EC 2.1.2.2
   10-Formyltetrahydrofolate + N1-(5-Phospho-D-ribosyl)glycinamide → N2-Formyl-N1-(5-phospho-D-ribosyl)glycinamide + proton + 5,6,7,8-Tetrahydrofolate  (cytoplasm)
   Genes: 6666666.50238.peg.186